EMBL GEMs Gallaecimonas xiamenensis 3 C 1, a genome-scale metabolic model of Gallaecimonas xiamenensis 3 C 1: subsystems with one or two reactions
The model file names no subsystems; reactions are grouped by the subsystem or pathway that their identifiers have in BiGG, VMH, KEGG or MetaCyc, so a group may be only a fragment of its pathway.

- CoA + 3-Oxoadipyl-CoA => Acetyl-CoA + Succinyl-CoA in the cytosol. 3-oxoadipyl-CoA thiolase (EC 2.3.1.174), encoded by WP_008483120.1 or WP_008485845.1.
Subsystem: Benzoate degradation

- 4-Aminobutanal + H2O + NADP+ => 4-Aminobutanoate + 2 H+ + NADPH in the cytosol. 4-Aminobutyraldehyde:NAD+ oxidoreductase (EC 1.2.1.3), encoded by WP_008482882.1 or WP_008485510.1.
Subsystem: Urea cycle and metabolism of amino groups

- 5-amino-1-(5-phospho-D-ribosyl)imidazole + H2O => 4-Amino-5-hydroxymethyl-2-methylpyrimidine + Glycolaldehyde + 0.5 O2 + Phosphate in the cytosol. 4 amino 5 hydroxymethyl 2 methylpyrimidine synthetase, encoded by WP_008486853.1.
Subsystem: Coenzymes and prosthetic groups

- 5-Amino-1-(5-Phospho-D-ribosyl)imidazole-4-carboxamide + ATP + Formate => ADP + 5-Formamido-1-(5-phospho-D-ribosyl)imidazole-4-carboxamide + Phosphate in the cytosol. AICART2 (EC 6.3.4.23), no gene assigned.
- Allantoin [extracellular space] + H+ [extracellular space] <=> Allantoin [cytosol] + H+ [cytosol]. Allantoin transport in via proton symport, no gene assigned.
Subsystem: Purine metabolism

- D-Glyceraldehyde + H+ + NADPH => Glycerol + NADP+ in the cytosol. Alcohol dehydrogenase  glycerol  NADP (EC 1.1.1.72), encoded by WP_008483125.1.
- D-Glyceraldehyde + H2O + NAD+ => (R)-Glycerate + 2 H+ + NADH in the cytosol. D-Glyceraldehyde dehydrogenase (EC 1.2.1.3), encoded by WP_008482882.1 or WP_008485510.1.
Subsystem: Glycerolipid metabolism

- Hydrogen peroxide + Methanol => Formaldehyde + 2 H2O in the cytosol. Peroxidase (multiple substrates) (EC 1.11.1.7), encoded by WP_008484117.1.
- Formaldehyde + H2O + NAD+ => Formate + 2 H+ + NADH in the cytosol. Aldehyde dehydrogenase  formaldehyde  NAD (EC 1.2.1.46), encoded by WP_008483291.1.
Subsystem: Redox Metabolism

- 199 H2O + Amylose (n=300 repeat units, alpha-1,4-glc) => 100 D-Glucose + 100 Maltose in the extracellular space. Amylose hydrolysis by alpha-1,4-amylase, encoded by WP_008482844.1.
Subsystem: Starch metabolism

- Betaine aldehyde + H2O + NADP+ => Glycine betaine + 2 H+ + NADPH in the cytosol. Betaine-aldehyde dehydrogenase (EC 1.2.1.8), no gene assigned.
- H2O + Choline sulfate => Choline + H+ + Sulfate in the cytosol. CHOLINE-SULFATASE-RXN (EC 3.1.6.6), encoded by WP_008484956.1.
Subsystem: Alternate Carbon and Nitrogen source, Amines and Polyamines Metabolism

- Phosphate + Cellobiose <=> D-Glucose 1-phosphate + D-Glucose in the cytosol. Cellobiose phosphorylase (EC 2.4.1.20), no gene assigned.
Subsystem: Cellulose Metabolism

- Choline + NAD+ => Betaine aldehyde + H+ + NADH in the cytosol. Choline dehydrogenase (EC 1.1.1.1), encoded by WP_008483419.1 or WP_008484522.1.
Subsystem: Other Amino Acid Metabolism

- CMP + H+ + H2O => Ammonium + UMP in the cytosol. CMP deaminase (EC 3.5.4.12), encoded by WP_008484503.1.
- H+ + H2O + 5-Methylcytosine <=> Ammonium + Thymine in the cytosol. 5-Methylcytosine aminohydrolase (EC 3.5.4.1), encoded by WP_008485597.1.
Subsystem: Nucleotide Metabolism

- CMP + CTP <=> 2 CDP in the cytosol. Adenylate kinase, encoded by WP_008486203.1.
- CTP + DCMP <=> CDP + DCDP in the cytosol. Adenylate kinase, encoded by WP_008486203.1.
Subsystem: Nucleotides

- DCMP + H+ + H2O <=> DUMP + Ammonium in the cytosol. DCMP deaminase (EC 3.5.4.12), encoded by WP_008484503.1.
Subsystem: Pyrimidine metabolism

- GTP + 3 H2O => Formate + 2 H+ + Diphosphate + 2 5 Diamino 6 hydroxy 4 5 phosphoribosylamino pyrimidine in the cytosol. GTP cyclohydrolase II, encoded by WP_008486341.1.
- H+ + H2O + 2 5 Diamino 6 hydroxy 4 5 phosphoribosylamino pyrimidine => 5-Amino-6-(5'-phosphoribosylamino)uracil + Ammonium in the cytosol. Diaminohydroxyphosphoribosylaminopyrimidine deaminase, encoded by WP_008484906.1.
Subsystem: Riboflavin metabolism

- H+ + NADH + 6,7-Dihydrobiopterin => NAD+ + Tetrahydrobiopterin in the cytosol. 6,7-dihydropteridine reductase (EC 1.5.1.34), encoded by WP_008484621.1.
Subsystem: Tetrahydrobiopterin

- D-Fructose 1-phosphate <=> Dihydroxyacetone phosphate + D-Glyceraldehyde in the cytosol. D Fructose 1 phosphate D glyceraldehyde 3 phosphate lyase (EC 4.1.2.13), no gene assigned.
- NAD+ + D-Sorbitol => D-Fructose + H+ + NADH in the cytosol. D sorbitol dehydrogenase  D fructose producing (EC 1.1.1.15), no gene assigned.
Subsystem: Fructose and mannose metabolism

- 2 Fe3+ [extracellular space] + Ubiquinol [cytosol] => 2 Fe2+ [extracellular space] + 2 H+ [extracellular space] + Ubiquinone [cytosol]. Quinon:iron(III) oxidoreductase, no gene assigned.
Subsystem: Energy Metabolism

- 2 Flavodoxin semi oxidized + NADPH => 2 Flavodoxin reduced + H+ + NADP+ in the cytosol. Flavodoxin reductase (NADPH), encoded by (WP_008482237.1 and WP_008485941.1) or (WP_008485941.1 and WP_008486302.1).
Subsystem: Iron uptake and metabolism

- Alpha-D-Galactose 1-phosphate + H+ + UTP <=> Diphosphate + UDPgalactose in the cytosol. Galactose 1 phosphate uridylyltransferase (EC 2.7.7.64), no gene assigned.
Subsystem: Galactose metabolism

- Glycolate + O2 => Glyoxylate + Hydrogen peroxide in the cytosol. Glycolate oxidase (EC 1.1.3.15), encoded by WP_008482267.1.
- Glyoxylate + H2O + NAD+ => 2 H+ + NADH + Oxalate in the cytosol. Glyoxylate oxidase, encoded by WP_008482882.1 or WP_008485510.1.
Subsystem: Glyoxylate and dicarboxylate metabolism

- 1124 H2O + Glycogen (n=1500 repeat units) (glc alpha 1,4/6 glc) => 750 D-Glucose + 375 Maltose in the extracellular space. Glycogen hydrolysis by samylases, encoded by WP_008482844.1.
Subsystem: Glycogen Metabolism

- (R)-S-Lactoylglutathione <=> Reduced glutathione + Methylglyoxal in the cytosol. Glyoxalase I; Ni-dependent (EC 4.4.1.5), encoded by WP_008486091.1.
Subsystem: Calvin cycle/Pentose phosphate pathway

- 2 Reduced glutathione + Hydrogen peroxide => Oxidized glutathione + 2 H2O in the cytosol. Glutathione peridoxase (EC 1.11.1.9), encoded by WP_008482976.1 or WP_008484045.1.
- Reduced glutathione + H2O => Cys-Gly + L-Glutamate in the cytosol. Glutathione hydralase (periplasmic) (EC 3.4.19, 3.4.19.13), no gene assigned.
Subsystem: Glutathione metabolism

- CO2 + H2O <=> H+ + Bicarbonate in the cytosol. HCO3 equilibration reaction (EC 4.2.1.1), encoded by WP_008484574.1 (can also be spontaneous).
Subsystem: Butanoate metabolism

- Hydroxymethylglutaryl CoA => Acetoacetate + Acetyl-CoA in the cytosol. Hydroxymethylglutaryl-CoA lyase (EC 4.1.3.4), encoded by WP_008485495.1.
Subsystem: Terpenoid backbone biosynthesis

- Isocitrate + NAD+ <=> 2-Oxoglutarate + CO2 + NADH in the cytosol. Isocitrate dehydrogenase (NAD) (EC 1.1.1.41), encoded by WP_008485508.1.
Subsystem: Citrate cycle (TCA cycle)

- H2O + Maltose => 2 D-Glucose in the cytosol. Alpha glucosidase (EC 3.2.1.20), encoded by WP_008482842.1.
Subsystem: Starch and sucrose metabolism

- 2-C-methyl-D-erythritol 2,4-cyclodiphosphate + H+ => 1-hydroxy-2-methyl-2-(E)-butenyl 4-diphosphate + H2O in the cytosol. 2C-methyl-D-erythritol 2,4 cyclodiphosphate dehydratase, encoded by WP_008484254.1.
Subsystem: Polyprenyl Metabolism

- CoA + NAD+ + (S)-Methylmalonate semialdehyde => CO2 + NADH + Propanoyl-CoA in the cytosol. (S)-Methylmalonate semialdehyde:NAD+ oxidoreductase (CoA-propanoylating) (EC 1.2.1.27), encoded by WP_008483417.1 or WP_008485485.1.
Subsystem: Propanoate metabolism

- H+ + NADH + Menaquinone 7 => NAD+ + Menaquinol 7 in the cytosol. NADH dehydrogenase  Menaquinone 7  no proton, encoded by WP_008485577.1.
- 2 H+ [cytosol] + Nitrate [cytosol] + Menaquinol 7 [cytosol] => H2O [cytosol] + Nitrite [cytosol] + 2 H+ [extracellular space] + Menaquinone 7 [cytosol]. Nitrate reductase, no gene assigned.
Subsystem: Membrane bioenergetics

- Nitrite [cytosol] => Nitrite [extracellular space]. Nitrite transport, extracellular, encoded by WP_008484304.1.
Subsystem: Channel-type facilitator

- H+ + Ammonia <=> Ammonium in the cytosol. Ammomnium proton dissociation, spontaneous (no gene).
Subsystem: Other

- ATP + H2O => ADP + H+ + Phosphate in the cytosol. Nucleoside-triphosphatase (ATP) (EC 3.6.4.9), encoded by WP_008484418.1 or WP_008484456.1 or WP_008486870.1 or WP_083858302.1.
- ATP + H2O => ADP + H+ + Phosphate in the cytosol. ATP maintenance requirement (EC 3.6.1.15, 3.6.1.3, 3.6.1.5), spontaneous (no gene).
Subsystem: Biomass and maintenance functions

- Nitrate + Reduced thioredoxin => H2O + Nitrite + Oxidized thioredoxin in the cytosol. NTRARz, encoded by WP_008486070.1.
Subsystem: Nitrite metabolism

- Phenylacetic acid [extracellular space] <=> Phenylacetic acid [periplasm]. Phenylacetic acid transport via outer membrane porin, encoded by WP_008483775.1.
Subsystem: Aromatic Acid Breakdown

- H+ + Pyruvate + Lipoamide => CO2 + S-Acetyldihydrolipoamide in the cytosol. Pyruvate dehydrogenase (lipoamide) (EC 1.2.4.1), encoded by WP_008485192.1.
- CoA + S-Acetyldihydrolipoamide <=> Acetyl-CoA + Dihydrolipoamide in the cytosol. Pyruvate dehydrogenase (dihydrolipoamide) reversible (EC 2.3.1.12), no gene assigned.
Subsystem: Gluconeogenesis

- NAD+ + Dihydrolipoamide => H+ + NADH + Lipoamide in the cytosol. Pyruvate dehydrogenase (dihydrolipoamide dehydrogenase) reversible (EC 1.8.1.4), no gene assigned.
Subsystem: TCA cycle

- O2 + L-Phenylalanine + Tetrahydrobiopterin => H2O + L-Tyrosine + 6,7-Dihydrobiopterin in the cytosol. L-Phenylalanine,tetrahydrobiopterin:oxygen oxidoreductase (4-hydroxylating) Phenylalanine, tyrosine and tryptophan biosynthesis EC:1.14.16.1, encoded by WP_008483401.1.
Subsystem: Homogentisate Pathway

- ATP + Diphosphate => ADP + Inorganic triphosphate in the cytosol. Polyphosphate kinase, encoded by WP_008484204.1 or WP_035481553.1.
- ATP + Phosphate => ADP + Diphosphate in the cytosol. Polyphosphate kinase, encoded by WP_008484204.1 or WP_035481553.1.
Subsystem: Respiration

- O2 + Pyridoxine => Hydrogen peroxide + Pyridoxal in the cytosol. Pyridoxine oxidase (EC 1.4.3.5), encoded by WP_008485452.1.
Subsystem: Vitamin B6 metabolism

- 2 Hydrogen peroxide + Pyridoxamine => 2 H2O + Ammonium + 0.5 O2 + Pyridoxal in the cytosol. Pyridoxal oxidase (EC 1.4.3.5), encoded by WP_008485452.1.
Subsystem: Pyridoxine Metabolism

- H2O + Raffinose => D-Fructose + Melibiose in the periplasm. Raffinose hydrolase (EC 3.2.1.26), no gene assigned.
Subsystem: Alternate Carbon source

- H+ [extracellular space] + D-Sorbitol [extracellular space] => H+ [cytosol] + D-Sorbitol [cytosol]. D sorbitol transport in via proton symport, encoded by WP_008484806.1.
Subsystem: Secondary transporters

- H+ + NADPH + Succinyl-CoA <=> CoA + NADP+ + Succinic semialdehyde in the cytosol. Succinyl-coA reductase (NADPH) (EC 1.2.1.76), encoded by WP_008482769.1.
Subsystem: Oxidoreduction of electron transfer metabolites

- ATP [cytosol] + H2O [cytosol] + Succinate [extracellular space] => ADP [cytosol] + H+ [cytosol] + Phosphate [cytosol] + Succinate [cytosol]. Succinate transport via ABC system, encoded by WP_008484643.1.
Subsystem: SUCC transport

- ATP [cytosol] + H2O [cytosol] + Sucrose [extracellular space] => ADP [cytosol] + H+ [cytosol] + Phosphate [cytosol] + Sucrose [cytosol]. Sucrose transport in via ABC transport, no gene assigned.
Subsystem: SUC transport

- 4 H+ + 3 NADPH + Sulfite => 3 H2O + Hydrogen sulfide + 3 NADP+ in the cytosol. Sulfite reductase  NADPH2 (EC 1.8.1.2), encoded by WP_008484604.1 or WP_035481710.1.
Subsystem: Phosphate and sulfur

- Hydrogen peroxide + Reduced thioredoxin => 2 H2O + Oxidized thioredoxin in the cytosol. Hydrogen peroxide reductase (thioredoxin) (EC 1.11.1.16), encoded by (WP_008483443.1 and WP_035481226.1) or (WP_008485209.1 and WP_035481226.1).
Subsystem: Cofactor and Prosthetic Group Metabolism

- 2-Oxoglutarate + L-Tryptophan <=> L-Glutamate + Indolepyruvate in the cytosol. Tryptophan transaminase (EC 2.6.1.27), encoded by WP_051012930.1.
Subsystem: Tryptophan metabolism

- H2O + UDP-N-acetyl-D-glucosamine => N-Acetyl-D-mannosamine + H+ + UDP in the cytosol. UDP-N-acetyl-D-glucosamine 2-epimerase (Hydrolysis) (EC 5.1.3.7), encoded by WP_008483859.1.
Subsystem: Aminosugar metabolism